A KEGG organism pathway
Organism: Leishmania major (Eukaryotes > Protists > Euglenozoa > Kinetoplasts)
Genes are placed on KEGG's reference pathway by orthology. The organism may not use every step.

Reaction sequence 1:
1) Tetrahydrofolate <=> 5,10-Methylenetetrahydrofolate. 5,10-Methylenetetrahydrofolate + Glycine + H2O <=> Tetrahydrofolate + L-Serine (R00945, EC 2.1.2.1). Catalysed by glycine hydroxymethyltransferase: SHMT-S (LMJF_14_1320), SHMT-L (LMJF_28_2370).
2) 5,10-Methylenetetrahydrofolate <=> 5,10-Methenyltetrahydrofolate. 5,10-Methylenetetrahydrofolate + NADP+ <=> 5,10-Methenyltetrahydrofolate + NADPH (R01220, EC 1.5.1.5). Catalysed by methylenetetrahydrofolate dehydrogenase (NADP+) / methenyltetrahydrofolate cyclohydrolase / formyltetrahydrofolate synthetase: FTHS (LMJF_30_2600).
3) 5,10-Methenyltetrahydrofolate <=> 10-Formyltetrahydrofolate. 5,10-Methenyltetrahydrofolate + H2O <=> 10-Formyltetrahydrofolate + H+ (R01655, EC 3.5.4.9). Catalysed by methylenetetrahydrofolate dehydrogenase (NADP+) / methenyltetrahydrofolate cyclohydrolase / formyltetrahydrofolate synthetase: FTHS.
4) 10-Formyltetrahydrofolate <=> Tetrahydrofolate. Tetrahydrofolate + Formate + ATP <=> ADP + Orthophosphate + 10-Formyltetrahydrofolate (R00943, EC 6.3.4.3). Catalysed by methylenetetrahydrofolate dehydrogenase (NADP+) / methenyltetrahydrofolate cyclohydrolase / formyltetrahydrofolate synthetase: FTHS.

Further reactions:
* 5-Methyltetrahydrofolate <=> Tetrahydrofolate. 5-Methyltetrahydrofolate + L-Homocysteine <=> Tetrahydrofolate + L-Methionine (R00946, EC 2.1.1.13). Catalysed by 5-methyltetrahydrofolate--homocysteine methyltransferase: LMJF_07_0090.
* Tetrahydrofolate <=> 5,10-Methylenetetrahydrofolate. [Protein]-S8-aminomethyldihydrolipoyllysine + Tetrahydrofolate <=> Dihydrolipoylprotein + 5,10-Methylenetetrahydrofolate + Ammonia (R04125, EC 2.1.2.10). Catalysed by glycine cleavage system T protein (aminomethyltransferase): GCVT-2 (LMJF_36_3810), GCVT1 (LMJF_36_3800).
* 5,10-Methylenetetrahydrofolate => 5-Methyltetrahydrofolate. 5-Methyltetrahydrofolate + NADP+ <=> 5,10-Methylenetetrahydrofolate + NADPH + H+ (R01224, EC 1.5.1.20). Catalysed by methylenetetrahydrofolate reductase [NAD(P)H]: LMJF_36_6390.
* 5,10-Methylenetetrahydrofolate <=> Dihydrofolate. dUMP + 5,10-Methylenetetrahydrofolate <=> Dihydrofolate + dTMP (R02101, EC 2.1.1.45). Catalysed by dihydrofolate reductase / thymidylate synthase: DHFR-TS (LMJF_06_0860).
* Dihydrofolate <=> Tetrahydrofolate. Tetrahydrofolate + NAD+ <=> Dihydrofolate + NADH + H+ (R00936, EC 1.5.1.3). Catalysed by dihydrofolate reductase / thymidylate synthase: DHFR-TS.
* Dihydrofolate <=> Tetrahydrofolate. Tetrahydrofolate + NADP+ <=> Dihydrofolate + NADPH + H+ (R00939, EC 1.5.1.3). Catalysed by dihydrofolate reductase / thymidylate synthase: DHFR-TS.
* 5,10-Methylenetetrahydrofolate => 5-Methyltetrahydrofolate. 5-Methyltetrahydrofolate + NAD+ <=> 5,10-Methylenetetrahydrofolate + NADH + H+ (R07168, EC 1.5.1.20). Catalysed by methylenetetrahydrofolate reductase [NAD(P)H]: LMJF_36_6390.
* 5,10-Methenyltetrahydrofolate => Folinic acid. Folinic acid <=> 5,10-Methenyltetrahydrofolate + H2O (R02300, EC 2.1.2.10). Catalysed by glycine cleavage system T protein (aminomethyltransferase): GCVT-2, GCVT1.
* 10-Formyltetrahydrofolate => Tetrahydrofolate. L-Methionyl-tRNA + 10-Formyltetrahydrofolate <=> Tetrahydrofolate + N-Formylmethionyl-tRNA (R03940, EC 2.1.2.9). Catalysed by methionyl-tRNA formyltransferase: LMJF_32_2240.
* Folate => Tetrahydrofolate. Tetrahydrofolate + 2 NAD+ <=> Folate + 2 NADH + 2 H+ (R00937, EC 1.5.1.3). Catalysed by dihydrofolate reductase / thymidylate synthase: DHFR-TS.
* Folate => Tetrahydrofolate. Tetrahydrofolate + 2 NADP+ <=> Folate + 2 NADPH + 2 H+ (R00940, EC 1.5.1.3). Catalysed by dihydrofolate reductase / thymidylate synthase: DHFR-TS.
* Folate <=> Dihydrofolate. Dihydrofolate + NAD+ <=> Folate + NADH + H+ (R02235, EC 1.5.1.3). Catalysed by dihydrofolate reductase / thymidylate synthase: DHFR-TS.
* Folate <=> Dihydrofolate. Dihydrofolate + NADP+ <=> Folate + NADPH + H+ (R02236, EC 1.5.1.3). Catalysed by dihydrofolate reductase / thymidylate synthase: DHFR-TS.

Name of this pathway: One carbon pool by folate - Leishmania major
KEGG pathway lma00670
Class: Metabolism > Metabolism of cofactors and vitamins

Modules complete in this genome:
* Methionine degradation (M00035)
* C1-unit interconversion, eukaryotes (M00141)
* Glycine cleavage system (M00621)
